L-methionine biosynthesis via de novo pathway in Kocuria coralli

Class: Amino-acid biosynthesis. Proteins placed by automatic annotation (unreviewed entries).

Sub-pathway: L-homoserine from L-aspartate
Step 1 of 3: aspartate kinase (EC 2.7.2.4). Genes: FCK90_07860 (A0A5J5KXG9)
  L-aspartate + ATP = 4-phospho-L-aspartate + ADP [RHEA:23776]
Step 2 of 3: aspartate-semialdehyde dehydrogenase (EC 1.2.1.11). Genes: asd (FCK90_02160, A0A5J5KZW6)
  L-aspartate 4-semialdehyde + phosphate + NADP(+) = 4-phospho-L-aspartate + NADPH + H(+) [RHEA:24284]
Step 3 of 3: homoserine dehydrogenase (EC 1.1.1.3). Genes: FCK90_01085 (A0A5J5L192)
  L-homoserine + NAD(+) = L-aspartate 4-semialdehyde + NADH + H(+) [RHEA:15757]
  L-homoserine + NADP(+) = L-aspartate 4-semialdehyde + NADPH + H(+) [RHEA:15761]

Sub-pathway: O-acetyl-L-homoserine from L-homoserine
Step 1 of 1: homoserine O-acetyltransferase (EC 2.3.1.31). Genes: metXA (FCK90_10255, A0A5J5KY97)
  L-homoserine + acetyl-CoA = O-acetyl-L-homoserine + CoA [RHEA:13701]

Not placed at a step:
Other members. Genes: metE (FCK90_07440, A0A5J5KXL5)
